EMBL GEMs Actinoplanes missouriensis 431: 4 hydroxyphenylacetate catabolism
Organism: Actinoplanes missouriensis 431
4 reactions and 3 genes.
The model file names no subsystems; reactions are grouped by the subsystem or pathway that their identifiers have in BiGG, VMH, KEGG or MetaCyc, so a group may be only a fragment of its pathway.

1. 4 hydroxyphenylacetate 3 monooxygenase nadh (HPA3MO), EC 1.14.14.9
   H+ + Nicotinamide adenine dinucleotide - reduced + O2 + 4-Hydroxyphenylacetate → H2O + Nicotinamide adenine dinucleotide + 3-4-Dihydroxyphenylacetate  (cytosol)
   Genes: WP_014445250.1

2. 3 4 dihydroxyphenylacetate 2 3 dioxygenase (DHPDO), EC 1.13.11.15
   O2 + 3-4-Dihydroxyphenylacetate → H+ + 2-Hydroxy-5-carboxymethylmuconate-Semialdehyde  (cytosol)

3. 4 carboxy 2 hydroxymuconate 6 semialdehyde dehydrogenase (CMCMSAD), EC 1.2.1.60
   H2O + Nicotinamide adenine dinucleotide + 2-Hydroxy-5-carboxymethylmuconate-Semialdehyde → 2 H+ + Nicotinamide adenine dinucleotide - reduced + 5-Carboxymethyl-2-hydroxymuconate  (cytosol)
   Genes: WP_014445826.1

4. 5 carboxy 2 oxohept 3 enedioate decarboxylation (OPTCCL)
   H+ + 5-Carboxy-2-oxohept-3-enedioate → CO2 + 2-Hydroxyhepta-2-4-dienedioate  (cytosol)
   Genes: WP_014447208.1